# Glycine, serine and threonine metabolism - Haloferax denitrificans MBLA0123
KEGG pathway hdr00260
Organism: Haloferax denitrificans MBLA0123
Projected from a reference pathway through KEGG orthologs, so not all of it need apply to this organism.
Only part of this genome's gene assignments is listed here.
Class: Metabolism > Amino acid metabolism

[Reactions]
- Sarcosine => Glycine. Sarcosine + H2O + Oxygen <=> Glycine + Formaldehyde + Hydrogen peroxide (R00610, EC 1.5.3.1). Catalysed by sarcosine oxidase: solA (ACOZ39_16925).
- L-Serine => Pyruvate. L-Serine <=> Pyruvate + Ammonia (R00220, EC 4.3.1.19). Catalysed by threonine dehydratase: ilvA (ACOZ39_01290), ilvA (ACOZ39_16440), ilvA (ACOZ39_16895).
- O-Phospho-L-serine => L-Serine. O-Phospho-L-serine + H2O <=> L-Serine + Orthophosphate (R00582, EC 3.1.3.3). Catalysed by phosphoserine phosphatase: serB (ACOZ39_13830).
- Dihydrolipoylprotein => Lipoylprotein. Dihydrolipoylprotein + NAD+ <=> Lipoylprotein + NADH + H+ (R03815, EC 1.8.1.4). Catalysed by dihydrolipoyl dehydrogenase: lpdA (ACOZ39_13820).
- L-Threonine => 2-Oxobutanoate. L-Threonine <=> 2-Oxobutanoate + Ammonia (R00996, EC 4.3.1.19). Catalysed by threonine dehydratase: ilvA.
